Pathway: Vancomycin resistance - Ornithinimicrobium ciconiae
KEGG pathway orz01502
Organism: Ornithinimicrobium ciconiae (Prokaryotes > Bacteria > Actinomycetota > Ornithinimicrobium)
Derived from the reference map by orthology, which does not show that the pathway is active here.
Class: Human Diseases > Drug resistance: antimicrobial

Vancomycin (VCM) is a glycopeptide antibiotic agent that inhibits the synthesis of peptidolgycan in the production of bacterial cell walls. It is active in most Gram-positive bacteria and acts by binding to the D-Ala-D-Ala C-terminus of pentapeptide, thus blocking the addition of subunits to the peptidoglycan backbone. The resistance to VCM was first described among enterococci in the late 1980s in Europe. Subsequently, vancomycin-resistant enteococci (VRE) have been observed in many countries. The genes encoding resistance are carried on plasmids that can tranfer themselves from cell to cell and on tranponsons that can jump from plamids to the chromosome. Up to now, at least six resistance operon types are characterized, namely VanA, VanB, VanC, VanD, VanE and VanG. The VanA and VanB operons are detected on plasmids or in the chromosome, whereas the rest are found in the chromosome. In addition, Streptomyces, which is non-pathogenic, non-glycopeptide-producing actinomycete, also shows high-level resistance to VCM. In Streptomyces, novel genes (vanK and vanJ) are characterized with no counterparts found in the resistance clusters of pathogenic bacteria. The expression of vancomycin resistance pathway is induced by the VanS-VanR two component system, and D-Ala-D-Lac or D-Ala-D-Ser dipsipeptides are formed in place of D-Ala-D-Ala dipeptide. Thus, VCM cannot bind to pentadepsipeptide[D-Lac] or pentadepsipeptide[D-Ser]. The D-Ala-D-Lac variation shows high levels of resistance to VCM, especially in VanA type, wheras the D-Ala-D-Ser variation shows low levels of resistance. The modified pepidoglycan can interact with cross-linking enzymes (PBPs), thus cell wall is successfully formed.

Genes
* FNH13_13220: D-alanine--D-alanine ligase [K01921; EC 6.3.2.4]
* alr (FNH13_16275): alanine racemase [K01775; EC 5.1.1.1]
* FNH13_08075: UDP-N-acetylmuramoyl-tripeptide--D-alanyl-D-alanine ligase [K01929; EC 6.3.2.10]
* FNH13_08080: phospho-N-acetylmuramoyl-pentapeptide-transferase [K01000; EC 2.7.8.13]
* FNH13_01175: UDP-N-acetylglucosamine--LPS N-acetylglucosamine transferase [K02563; EC 2.4.1.227]
* murG (FNH13_08095): undecaprenyldiphospho-muramoylpentapeptide beta-N-acetylglucosaminyltransferase [K02563; EC 2.4.1.227]
* FNH13_05820: M15 family metallopeptidase [K07260; EC 3.4.17.14]
* FNH13_02695: hypothetical protein [K07260; EC 3.4.17.14]
